# Phosphotransferase system (PTS) - Variovorax xiamenensis
KEGG pathway vaw02060
Organism: Variovorax xiamenensis (Prokaryotes > Bacteria > Betaproteobacteria > Variovorax)
Projected from a reference pathway through KEGG orthologs, so not all of it need apply to this organism.
Only part of this genome's gene assignments is listed here.
Class: Environmental Information Processing > Membrane transport

Genes:
* ptsP (SFB74_30490): phosphoenolpyruvate-protein phosphotransferase (PTS system enzyme I) [K08483; EC 2.7.3.9]
